Organism: Luteibacter rhizovicinus DSM 16549. Proteins placed by automatic annotation (unreviewed entries).

Sub-pathway: isopentenyl diphosphate from 1-deoxy-D-xylulose 5-phosphate
Step 1 of 6: 1-deoxy-D-xylulose-5-phosphate reductoisomerase (EC 1.1.1.267). Genes: dxr (BJI69_02285, A0A0G9HDK7)
  2-C-methyl-D-erythritol 4-phosphate + NADP(+) = 1-deoxy-D-xylulose 5-phosphate + NADPH + H(+) [RHEA:13717]
Step 2 of 6: 2-C-methyl-D-erythritol 4-phosphate cytidylyltransferase (EC 2.7.7.60). Genes: ispD (BJI69_00180, A0A0G9HHZ4)
  2-C-methyl-D-erythritol 4-phosphate + CTP + H(+) = 4-CDP-2-C-methyl-D-erythritol + diphosphate [RHEA:13429]
Step 3 of 6: 4-(cytidine 5'-diphospho)-2-C-methyl-D-erythritol kinase (EC 2.7.1.148). Genes: ispE (BJI69_11915, A0A1L3EU21)
  4-CDP-2-C-methyl-D-erythritol + ATP = 4-CDP-2-C-methyl-D-erythritol 2-phosphate + ADP + H(+) [RHEA:18437]
Step 4 of 6: 2-C-methyl-D-erythritol 2,4-cyclodiphosphate synthase (EC 4.6.1.12). Genes: ispF (BJI69_00175, A0A0G9HCQ9)
  4-CDP-2-C-methyl-D-erythritol 2-phosphate = 2-C-methyl-D-erythritol 2,4-cyclic diphosphate + CMP [RHEA:23864]
Step 5 of 6: (E)-4-hydroxy-3-methylbut-2-enyl-diphosphate synthase (flavodoxin) (EC 1.17.7.3). Genes: ispG (BJI69_16845, A0A0G9HK03)
  (2E)-4-hydroxy-3-methylbut-2-enyl diphosphate + oxidized [flavodoxin] + H2O + 2 H(+) = 2-C-methyl-D-erythritol 2,4-cyclic diphosphate + reduced [flavodoxin] [RHEA:43604]
Step 6 of 6: 4-hydroxy-3-methylbut-2-enyl diphosphate reductase (EC 1.17.7.4). Genes: ispH (BJI69_01445, A0A0G9H791)
  isopentenyl diphosphate + 2 oxidized [2Fe-2S]-[ferredoxin] + H2O = (2E)-4-hydroxy-3-methylbut-2-enyl diphosphate + 2 reduced [2Fe-2S]-[ferredoxin] + 2 H(+) [RHEA:24488]
  dimethylallyl diphosphate + 2 oxidized [2Fe-2S]-[ferredoxin] + H2O = (2E)-4-hydroxy-3-methylbut-2-enyl diphosphate + 2 reduced [2Fe-2S]-[ferredoxin] + 2 H(+) [RHEA:24825]

Pathway: isopentenyl diphosphate biosynthesis via DXP pathway (isoprenoid biosynthesis) in Luteibacter rhizovicinus DSM 16549.
